Pathway: C5-Branched dibasic acid metabolism - Methylomonas stagni
KEGG pathway msta00660
Organism: Methylomonas stagni (Prokaryotes > Bacteria > other Gammaproteobacteria > Methylomonas)
Genes are placed on KEGG's reference pathway by orthology. The organism may not use every step.
Only part of this genome's gene assignments is listed here.
Class: Metabolism > Carbohydrate metabolism

Reactions
  Itaconate <=> Itaconyl-CoA. ATP + Itaconate + CoA <=> ADP + Orthophosphate + Itaconyl-CoA (R02404, EC 6.2.1.5). Catalysed by succinyl-CoA synthetase alpha subunit: sucD (ACP4CD_14060).
